Organism: Oryzias melastigma. Proteins placed by automatic annotation (unreviewed entries).

Sub-pathway: protein N(6)-(lipoyl)lysine from octanoyl-[acyl-carrier-protein]
Step 1 of 2: lipoyl(octanoyl) transferase (EC 2.3.1.181). Genes: ENSOMEG00000000690.1 (A0A3B3CEV7)
  octanoyl-[ACP] + L-lysyl-[protein] = N(6)-octanoyl-L-lysyl-[protein] + holo-[ACP] + H(+) [RHEA:17665]
Step 2 of 2: lipoyl synthase (EC 2.8.1.8). Genes: LIAS (A0A3B3BZ62)
  [[Fe-S] cluster scaffold protein carrying a second [4Fe-4S](2+) cluster] + N(6)-octanoyl-L-lysyl-[protein] + 2 oxidized [2Fe-2S]-[ferredoxin] + 2 S-adenosyl-L-methionine + 4 H(+) = [[Fe-S] cluster scaffold protein] + N(6)-[(R)-dihydrolipoyl]-L-lysyl-[protein] + 4 Fe(3+) + 2 hydrogen sulfide + 2 5'-deoxyadenosine + 2 L-methionine + 2 reduced [2Fe-2S]-[ferredoxin] [RHEA:16585]

Pathway: protein lipoylation via endogenous pathway (protein modification) in Oryzias melastigma.
